AGORA2 Enterobacter mori LMG 25706: NAD metabolism
Organism: Enterobacter mori LMG 25706
17 reactions and 14 genes.

1. L-aspartate oxidase (ASPO1), EC 1.4.3.16
   L-aspartate + Water + O2 -> Hydrogen peroxide + Ammonium + Oxaloacetate  (cytosol)
   Genes: ENTMO_RS0118130

2. L-aspartate oxidase (ASPO5), EC 1.4.3.16
   L-aspartate + Fumarate -> proton + Iminoaspartate + Succinate  (cytosol)

3. quinolinate synthase (QULNS), EC 4.1.99.-
   Dihydroxyacetone phosphate + Iminoaspartate -> 2 Water + hydrogenphosphate + quinolinate(2-)  (cytosol)
   Genes: ENTMO_RS0107445

4. Nicotinate-Nucleotide Diphosphorylase (Carboxylating) (NNDPR), EC 2.4.2.19
   2 proton + 5-Phospho-alpha-D-ribose 1-diphosphate + quinolinate(2-) -> Carbon dioxide + Nicotinate D-ribonucleotide + Diphosphate  (cytosol)
   Genes: ENTMO_RS0102440

5. Nicotinate-Nucleotide Adenylyltransferase (NNATr), EC 2.7.7.1, 2.7.7.18
   ATP + proton + Nicotinate D-ribonucleotide -> Deamino-NAD+ + Diphosphate  (cytosol)
   Genes: ENTMO_RS0107050

6. NAD synthase (nh3) (NADS1), EC 6.3.1.5, 6.3.5.1
   ATP + Deamino-NAD+ + Ammonium -> AMP + proton + Nicotinamide adenine dinucleotide + Diphosphate  (cytosol)
   Genes: ENTMO_RS0110105

7. Nicotinate-nucleotide dimethylbenzimidazole phosphoribosyltransferase (NNDMBRT), EC 2.4.2.21
   5,6-Dimethylbenzimidazole + Nicotinate D-ribonucleotide -> N1-(5-Phospho-alpha-D-ribosyl)-5,6-dimethylbenzimidazole + proton + Nicotinate  (cytosol)

8. NAPRTase (NAPRT), EC 2.4.2.11
   proton + Nicotinate + 5-Phospho-alpha-D-ribose 1-diphosphate -> Nicotinate D-ribonucleotide + Diphosphate  (cytosol)
   Genes: ENTMO_RS0108540

9. Nicotinate D-Ribonucleotide Phosphohydrolase (NT5C), EC 3.1.3.-, 3.1.3.5
   Water + Nicotinate D-ribonucleotide -> Nicotinate D-ribonucleoside + hydrogenphosphate  (cytosol)
   Genes: ENTMO_RS0106190

10. nucleotide phosphatase (NP1_r), EC 2.4.2.1
   proton + Nicotinate + alpha-D-Ribose 1-phosphate <-> Nicotinate D-ribonucleoside + hydrogenphosphate  (cytosol)
   Genes: ENTMO_RS0102960 or ENTMO_RS0117350

11. L-aspartate oxidase (ASPO6), EC 1.4.3.16
   L-aspartate + O2 -> Hydrogen peroxide + proton + Iminoaspartate  (cytosol)
   Genes: ENTMO_RS0118130

12. NAD Kinase (NADK), EC 2.7.1.23
   ATP + Nicotinamide adenine dinucleotide -> ADP + proton + Nicotinamide adenine dinucleotide phosphate  (cytosol)
   Genes: ENTMO_RS0118305

13. NAD kinase (dTTP) (NADK2), EC 2.7.1.23
   dTTP + Nicotinamide adenine dinucleotide -> dTDP + proton + Nicotinamide adenine dinucleotide phosphate  (cytosol)
   Genes: ENTMO_RS0118305

14. nicotinamide-nucleotide adenylyltransferase (NMNAT), EC 2.7.7.1, 2.7.7.18
   ATP + proton + NMN -> Nicotinamide adenine dinucleotide + Diphosphate  (cytosol)
   Genes: ENTMO_RS0102935

15. NMN phosphatase (NMNPH), EC 3.1.3.2
   ADP + proton + NMN -> ATP + N-Ribosylnicotinamide  (cytosol)
   Genes: ENTMO_RS0102935

16. Purine-Nucleoside Phosphorylase (PNP), EC 2.4.2.-, 2.4.2.1
   hydrogenphosphate + N-Ribosylnicotinamide <-> proton + Nicotinamide + alpha-D-Ribose 1-phosphate  (cytosol)
   Genes: ENTMO_RS0102960 or ENTMO_RS0117350

17. NAD(P) transhydrogenase (B-specific) (THD1), EC 1.6.1.1
   Nicotinamide adenine dinucleotide + Nicotinamide adenine dinucleotide phosphate - reduced <-> Nicotinamide adenine dinucleotide - reduced + Nicotinamide adenine dinucleotide phosphate  (cytosol)
   Genes: ENTMO_RS0123530 or ENTMO_RS0110875 or ENTMO_RS0110880

Genes: ENTMO_RS0118130, ENTMO_RS0118305, ENTMO_RS0110105, ENTMO_RS0108540, ENTMO_RS0102935, ENTMO_RS0107050, ENTMO_RS0102440, ENTMO_RS0102960, ENTMO_RS0117350, ENTMO_RS0106190, ENTMO_RS0107445, ENTMO_RS0123530, ENTMO_RS0110875, ENTMO_RS0110880